Glycerophospholipid metabolism in Porphyromonas bennonis DSM 23058 JCM 16335
Subsystem of EMBL GEMs Porphyromonas bennonis DSM 23058 JCM 16335, a genome-scale metabolic model of Porphyromonas bennonis DSM 23058 JCM 16335. It holds 72 reactions and 9 genes.
The model file names no subsystems; reactions are grouped by the subsystem or pathway that their identifiers have in BiGG, VMH, KEGG or MetaCyc, so a group may be only a fragment of its pathway.

1. 2-acyl-glycerophospho-ethanolamine acyltransferase (n-C16:1) (2AGPEAT161)
   2-Acyl-sn-glycero-3-phosphoethanolamine (n-C16:1) + ATP + Hexadecenoate (n-C16:1) -> AMP + Phosphatidylethanolamine (dihexadec-9enoyl, n-C16:1) + Diphosphate  (cytosol)
   Genes: WP_018107277.1

2. 2-acyl-glycerophospho-glycerol acyltransferase (n-C16:1) (2AGPGAT161)
   2-Acyl-sn-glycero-3-phosphoglycerol (n-C16:1) + ATP + Hexadecenoate (n-C16:1) -> AMP + Phosphatidylglycerol (dihexadec-9-enoyl, n-C16:1) + Diphosphate  (cytosol)
   Genes: WP_018107277.1

3. Acyl-(acyl carrier protein):phosphate acyltransferase (C18:0) (ACPPAT180)
   H+ + Octadecanoyl-ACP (n-C18:0ACP) + Phosphate -> Acyl carrier protein + Octadecanoyl-phosphate (n-C18:0)  (cytosol)

4. Acylphosphatase (C18:0) (APH180)
   H2O + Octadecanoyl-phosphate (n-C18:0) -> 2 H+ + Octadecanoate (n-C18:0) + Phosphate  (cytosol)

5. 2-acyl-glycerophospho-ethanolamine acyltransferase (n-C18:0) (2AGPEAT180), EC 2.3.1.40
   2-Acyl-sn-glycero-3-phosphoethanolamine (n-C18:0) + ATP + Octadecanoate (n-C18:0) -> AMP + Phosphatidylethanolamine (dioctadecanoyl, n-C18:0) + Diphosphate  (cytosol)
   Genes: WP_018107277.1

6. 2-acyl-glycerophospho-glycerol acyltransferase (n-C18:0) (2AGPGAT180)
   2-Acyl-sn-glycero-3-phosphoglycerol (n-C18:0) + ATP + Octadecanoate (n-C18:0) -> AMP + Phosphatidylglycerol (dioctadecanoyl, n-C18:0) + Diphosphate  (cytosol)
   Genes: WP_018107277.1

7. Diacylglycerol kinase (n-C18:1) (DAGK181)
   1,2-Diacyl-sn-glycerol (dioctadec-11-enoyl, n-C18:1) + ATP -> ADP + H+ + 1,2-dioctadec-11-enoyl-sn-glycerol 3-phosphate  (cytosol)

8. CDP-diacylglycerol synthetase (n-C18:1) (DASYN181), EC 2.7.7.41
   CTP + H+ + 1,2-dioctadec-11-enoyl-sn-glycerol 3-phosphate -> CDP-1,2-dioctadec-11-enoylglycerol + Diphosphate  (cytosol)
   Genes: WP_018106852.1 or WP_018107134.1

9. Phosphatidylglycerol synthase (n-C18:1) (PGSA181), EC 2.7.8.5
   CDP-1,2-dioctadec-11-enoylglycerol + Glycerol 3-phosphate -> CMP + H+ + Phosphatidylglycerophosphate (dioctadec-11-enoyl, n-C18:1)  (cytosol)

10. Lysophospholipase L2 (2-acylglycerophosphotidate, n-C12:0) (LPLIPAL2A120), EC 3.1.1.5
   2-dodecanoyl-sn-glycerol 3-phosphate + H2O -> Dodecanoate (n-C12:0) + Glycerol 3-phosphate + 2 H+  (cytosol)

11. 2-acyl-glycerophospho-ethanolamine acyltransferase (n-C12:0) (2AGPEAT120)
   2-Acyl-sn-glycero-3-phosphoethanolamine (n-C12:0) + ATP + Dodecanoate (n-C12:0) -> AMP + Phosphatidylethanolamine (didodecanoyl, n-C12:0) + Diphosphate  (cytosol)
   Genes: WP_018107277.1

12. 2-acyl-glycerophospho-glycerol acyltransferase (n-C12:0) (2AGPGAT120)
   2-Acyl-sn-glycero-3-phosphoglycerol (n-C12:0) + ATP + Dodecanoate (n-C12:0) -> AMP + Phosphatidylglycerol (didodecanoyl, n-C12:0) + Diphosphate  (cytosol)
   Genes: WP_018107277.1

13. Glycerol-3-phosphate acyltransferase (C12:0) (G3PAT120), EC 2.3.1.15
   Dodecanoyl-ACP (n-C12:0ACP) + Glycerol 3-phosphate -> 1-dodecanoyl-sn-glycerol 3-phosphate + Acyl carrier protein  (cytosol)

14. 1-tetradecanoyl-sn-glycerol 3-phosphate O-acyltransferase (n-C12:0) (AGPAT120), EC 2.3.1.51
   1-dodecanoyl-sn-glycerol 3-phosphate + Dodecanoyl-ACP (n-C12:0ACP) -> Acyl carrier protein + 1,2-didodecanoyl-sn-glycerol 3-phosphate  (cytosol)

15. CDP-diacylglycerol synthetase (n-C12:0) (DASYN120), EC 2.7.7.41
   CTP + H+ + 1,2-didodecanoyl-sn-glycerol 3-phosphate -> CDP-1,2-didodecanoylglycerol + Diphosphate  (cytosol)
   Genes: WP_018106852.1 or WP_018107134.1

16. CDP-Diacylglycerol pyrophostatase (n-C12:0) (CDAPPA120), EC 3.6.1.26
   CDP-1,2-didodecanoylglycerol + H2O -> CMP + 2 H+ + 1,2-didodecanoyl-sn-glycerol 3-phosphate  (cytosol)

17. Glycerol-3-phosphate acyltransferase (C14:0) (G3PAT140), EC 2.3.1.15
   Glycerol 3-phosphate + Myristoyl-ACP (n-C14:0ACP) -> 1-tetradecanoyl-sn-glycerol 3-phosphate + Acyl carrier protein  (cytosol)

18. 1-tetradecanoyl-sn-glycerol 3-phosphate O-acyltransferase (n-C14:0) (AGPAT140), EC 2.3.1.51
   1-tetradecanoyl-sn-glycerol 3-phosphate + Myristoyl-ACP (n-C14:0ACP) -> Acyl carrier protein + 1,2-ditetradecanoyl-sn-glycerol 3-phosphate  (cytosol)

19. CDP-diacylglycerol synthetase (n-C14:0) (DASYN140), EC 2.7.7.41
   CTP + H+ + 1,2-ditetradecanoyl-sn-glycerol 3-phosphate -> CDP-1,2-ditetradecanoylglycerol + Diphosphate  (cytosol)
   Genes: WP_018106852.1 or WP_018107134.1

20. Phosphatidylglycerol synthase (n-C14:0) (PGSA140)
   CDP-1,2-ditetradecanoylglycerol + Glycerol 3-phosphate -> CMP + H+ + Phosphatidylglycerophosphate (ditetradecanoyl, n-C14:0)  (cytosol)

21. Glycerol-3-phosphate acyltransferase (C14:1) (G3PAT141), EC 2.3.1.15
   Glycerol 3-phosphate + Cis-tetradec-7-enoyl-[acyl-carrier protein] (n-C14:1) -> 1-tetradec-7-enoyl-sn-glycerol 3-phosphate + Acyl carrier protein  (cytosol)

22. 1-tetradec-7-enoyl-sn-glycerol 3-phosphate O-acyltransferase (n-C14:1) (AGPAT141), EC 2.3.1.51
   1-tetradec-7-enoyl-sn-glycerol 3-phosphate + Cis-tetradec-7-enoyl-[acyl-carrier protein] (n-C14:1) -> Acyl carrier protein + 1,2-ditetradec-7-enoyl-sn-glycerol 3-phosphate  (cytosol)

23. CDP-diacylglycerol synthetase (n-C14:1) (DASYN141), EC 2.7.7.41
   CTP + H+ + 1,2-ditetradec-7-enoyl-sn-glycerol 3-phosphate -> CDP-1,2-ditetradec-7-enoylglycerol + Diphosphate  (cytosol)
   Genes: WP_018107134.1

24. CDP-Diacylglycerol pyrophostatase (n-C14:1) (CDAPPA141), EC 3.6.1.26
   CDP-1,2-ditetradec-7-enoylglycerol + H2O -> CMP + 2 H+ + 1,2-ditetradec-7-enoyl-sn-glycerol 3-phosphate  (cytosol)

25. Glycerol-3-phosphate acyltransferase (C16:0) (G3PAT160), EC 2.3.1.15
   Glycerol 3-phosphate + Palmitoyl-ACP (n-C16:0ACP) -> 1-hexadecanoyl-sn-glycerol 3-phosphate + Acyl carrier protein  (cytosol)

26. 1-hexadecanoyl-sn-glycerol 3-phosphate O-acyltransferase (n-C16:0) (AGPAT160), EC 2.3.1.51
   1-hexadecanoyl-sn-glycerol 3-phosphate + Palmitoyl-ACP (n-C16:0ACP) -> Acyl carrier protein + 1,2-dihexadecanoyl-sn-glycerol 3-phosphate  (cytosol)
   Genes: WP_018107278.1

27. CDP-diacylglycerol synthetase (n-C16:0) (DASYN160), EC 2.7.7.41
   CTP + H+ + 1,2-dihexadecanoyl-sn-glycerol 3-phosphate -> CDP-1,2-dihexadecanoylglycerol + Diphosphate  (cytosol)
   Genes: WP_018106852.1 or WP_018107134.1

28. Phosphatidylserine syntase (n-C16:0) (PSSA160), EC 2.7.8.8
   CDP-1,2-dihexadecanoylglycerol + L-Serine -> CMP + H+ + Phosphatidylserine (dihexadecanoyl, n-C16:0)  (cytosol)
   Genes: WP_018107759.1

29. Phosphatidylserine decarboxylase (n-C16:0) (PSD160), EC 4.1.1.65
   H+ + Phosphatidylserine (dihexadecanoyl, n-C16:0) -> CO2 + Phosphatidylethanolamine (dihexadecanoyl, n-C16:0)  (cytosol)
   Genes: WP_018107758.1

30. Glycerol-3-phosphate acyltransferase (C18:0) (G3PAT180), EC 2.3.1.15
   Glycerol 3-phosphate + Octadecanoyl-ACP (n-C18:0ACP) -> 1-octadecanoyl-sn-glycerol 3-phosphate + Acyl carrier protein  (cytosol)

31. 1-octadecanoyl-sn-glycerol 3-phosphate O-acyltransferase (n-C18:0) (AGPAT180), EC 2.3.1.51
   1-octadecanoyl-sn-glycerol 3-phosphate + Octadecanoyl-ACP (n-C18:0ACP) -> Acyl carrier protein + 1,2-dioctadecanoyl-sn-glycerol 3-phosphate  (cytosol)

32. CDP-diacylglycerol synthetase (n-C18:0) (DASYN180), EC 2.7.7.41
   CTP + H+ + 1,2-dioctadecanoyl-sn-glycerol 3-phosphate -> CDP-1,2-dioctadecanoylglycerol + Diphosphate  (cytosol)
   Genes: WP_018106852.1 or WP_018107134.1

33. Phosphatidylserine syntase (n-C18:0) (PSSA180), EC 2.7.8.8
   CDP-1,2-dioctadecanoylglycerol + L-Serine -> CMP + H+ + Phosphatidylserine (dioctadecanoyl, n-C18:0)  (cytosol)
   Genes: WP_018107759.1

34. Phosphatidylserine decarboxylase (n-C18:0) (PSD180), EC 4.1.1.65
   H+ + Phosphatidylserine (dioctadecanoyl, n-C18:0) -> CO2 + Phosphatidylethanolamine (dioctadecanoyl, n-C18:0)  (cytosol)
   Genes: WP_018107758.1

35. Glycerol-3-phosphate acyltransferase (C18:1) (G3PAT181), EC 2.3.1.15
   Glycerol 3-phosphate + Cis-octadec-11-enoyl-[acyl-carrier protein] (n-C18:1) -> 1-octadec-11-enoyl-sn-glycerol 3-phosphate + Acyl carrier protein  (cytosol)

36. 1-octadec-7-enoyl-sn-glycerol 3-phosphate O-acyltransferase (n-C18:1) (AGPAT181), EC 2.3.1.51
   1-octadec-11-enoyl-sn-glycerol 3-phosphate + Cis-octadec-11-enoyl-[acyl-carrier protein] (n-C18:1) -> Acyl carrier protein + 1,2-dioctadec-11-enoyl-sn-glycerol 3-phosphate  (cytosol)

37. Glycerol-3-phosphate dehydrogenase (NAD) (G3PD1), EC 1.1.1.94
   Glycerol 3-phosphate + NAD+ <-> Dihydroxyacetone phosphate + H+ + NADH  (cytosol)
   Genes: WP_018107380.1

38. Lysophospholipase L2 (2-acylglycerophosphotidate, n-C14:1) (LPLIPAL2A141), EC 3.1.1.5
   2-tetradec-7-enoyl-sn-glycerol 3-phosphate + H2O -> Glycerol 3-phosphate + 2 H+ + Tetradecenoate (n-C14:1)  (cytosol)

39. 2-acyl-glycerophospho-ethanolamine acyltransferase (n-C14:1) (2AGPEAT141)
   2-Acyl-sn-glycero-3-phosphoethanolamine (n-C14:1) + ATP + Tetradecenoate (n-C14:1) -> AMP + Phosphatidylethanolamine (ditetradec-7-enoyl, n-C14:1) + Diphosphate  (cytosol)
   Genes: WP_018107277.1

40. 2-acyl-glycerophospho-glycerol acyltransferase (n-C14:1) (2AGPGAT141)
   2-Acyl-sn-glycero-3-phosphoglycerol (n-C14:1) + ATP + Tetradecenoate (n-C14:1) -> AMP + Phosphatidylglycerol (ditetradec-7-enoyl, n-C14:1) + Diphosphate  (cytosol)
   Genes: WP_018107277.1

41. Lysophospholipase L2 (2-acylglycerophosphoethanolamine, n-C16:0) (LPLIPAL2E160), EC 3.1.1.5
   2-Acyl-sn-glycero-3-phosphoethanolamine (n-C16:0) + H2O -> Sn-Glycero-3-phosphoethanolamine + H+ + Hexadecanoate (n-C16:0)  (cytosol)

42. Glycerophosphodiester phosphodiesterase (Glycerophosphoethanolamine) (GPDDA2), EC 3.1.4.46
   Sn-Glycero-3-phosphoethanolamine + H2O -> Ethanolamine + Glycerol 3-phosphate + H+  (cytosol)
   Genes: WP_018106910.1 or WP_018107107.1

43. 2-acyl-glycerophospho-ethanolamine acyltransferase (n-C16:0) (2AGPEAT160), EC 2.3.1.40
   2-Acyl-sn-glycero-3-phosphoethanolamine (n-C16:0) + ATP + Hexadecanoate (n-C16:0) -> AMP + Phosphatidylethanolamine (dihexadecanoyl, n-C16:0) + Diphosphate  (cytosol)
   Genes: WP_018107277.1

44. 2-acyl-glycerophospho-glycerol acyltransferase (n-C16:0) (2AGPGAT160)
   2-Acyl-sn-glycero-3-phosphoglycerol (n-C16:0) + ATP + Hexadecanoate (n-C16:0) -> AMP + Phosphatidylglycerol (dihexadecanoyl, n-C16:0) + Diphosphate  (cytosol)
   Genes: WP_018107277.1

45. Lysophospholipase L2 (2-acylglycerophosphoethanolamine, n-C18:0) (LPLIPAL2E180), EC 3.1.1.5
   2-Acyl-sn-glycero-3-phosphoethanolamine (n-C18:0) + H2O -> Sn-Glycero-3-phosphoethanolamine + H+ + Octadecanoate (n-C18:0)  (cytosol)

46. Lysophospholipase L2 (2-acylglycerophosphoglycerol, n-C14:0) (LPLIPAL2G140)
   2-Acyl-sn-glycero-3-phosphoglycerol (n-C14:0) + H2O -> Glycerophosphoglycerol + H+ + Tetradecanoate (n-C14:0)  (cytosol)

47. Glycerophosphodiester phosphodiesterase (Glycerophosphoglycerol) (GPDDA4), EC 3.1.4.46
   Glycerophosphoglycerol + H2O -> Glycerol + Glycerol 3-phosphate + H+  (cytosol)
   Genes: WP_018106910.1 or WP_018107107.1

48. 2-acyl-glycerophospho-ethanolamine acyltransferase (n-C14:0) (2AGPEAT140)
   2-Acyl-sn-glycero-3-phosphoethanolamine (n-C14:0) + ATP + Tetradecanoate (n-C14:0) -> AMP + Phosphatidylethanolamine (ditetradecanoyl, n-C14:0) + Diphosphate  (cytosol)
   Genes: WP_018107277.1

49. 2-acyl-glycerophospho-glycerol acyltransferase (n-C14:0) (2AGPGAT140)
   2-Acyl-sn-glycero-3-phosphoglycerol (n-C14:0) + ATP + Tetradecanoate (n-C14:0) -> AMP + Phosphatidylglycerol (ditetradecanoyl, n-C14:0) + Diphosphate  (cytosol)
   Genes: WP_018107277.1

50. Lysophospholipase L2 (2-acylglycerophosphoglycerol, n-C18:1) (LPLIPAL2G181)
   2-Acyl-sn-glycero-3-phosphoglycerol (n-C18:1) + H2O -> Glycerophosphoglycerol + H+ + Octadecenoate (n-C18:1)  (cytosol)

51. 2-acyl-glycerophospho-ethanolamine acyltransferase (n-C18:1) (2AGPEAT181)
   2-Acyl-sn-glycero-3-phosphoethanolamine (n-C18:1) + ATP + Octadecenoate (n-C18:1) -> AMP + Phosphatidylethanolamine (dioctadec-11-enoyl, n-C18:1) + Diphosphate  (cytosol)
   Genes: WP_018107277.1

52. 2-acyl-glycerophospho-glycerol acyltransferase (n-C18:1) (2AGPGAT181)
   2-Acyl-sn-glycero-3-phosphoglycerol (n-C18:1) + ATP + Octadecenoate (n-C18:1) -> AMP + Phosphatidylglycerol (dioctadec-11-enoyl, n-C18:1) + Diphosphate  (cytosol)
   Genes: WP_018107277.1

53. Phosphatidate phosphatase (periplasmic, n-C18:1) (PAPA181pp)
   H2O + 1,2-dioctadec-11-enoyl-sn-glycerol 3-phosphate -> 1,2-Diacyl-sn-glycerol (dioctadec-11-enoyl, n-C18:1) + Phosphate  (periplasm)

54. Phosphatidylglycerol phosphate phosphatase (periplasm, n-C14:0) (PGPP140pp)
   H2O + Phosphatidylglycerophosphate (ditetradecanoyl, n-C14:0) -> Phosphatidylglycerol (ditetradecanoyl, n-C14:0) + Phosphate  (periplasm)

55. Phospholipase A1 (phosphatidylglycerol, n-C14:0) (periplasm) (PLIPA1G140pp)
   H2O + Phosphatidylglycerol (ditetradecanoyl, n-C14:0) -> 2-Acyl-sn-glycero-3-phosphoglycerol (n-C14:0) + H+ + Tetradecanoate (n-C14:0)  (periplasm)

56. Phosphatidylglycerol phosphate phosphatase (periplasm, n-C18:1) (PGPP181pp), EC 3.1.3.27
   H2O + Phosphatidylglycerophosphate (dioctadec-11-enoyl, n-C18:1) -> Phosphatidylglycerol (dioctadec-11-enoyl, n-C18:1) + Phosphate  (periplasm)

57. Phospholipase A1 (phosphatidylglycerol, n-C18:1) (periplasm) (PLIPA1G181pp)
   H2O + Phosphatidylglycerol (dioctadec-11-enoyl, n-C18:1) -> 2-Acyl-sn-glycero-3-phosphoglycerol (n-C18:1) + H+ + Octadecenoate (n-C18:1)  (periplasm)

58. Phospholipase A1 (phosphatidate, n-C12:0) (periplasm) (PLIPA1A120pp), EC 3.1.1.32
   H2O + 1,2-didodecanoyl-sn-glycerol 3-phosphate -> 2-dodecanoyl-sn-glycerol 3-phosphate + Dodecanoate (n-C12:0)  (periplasm)

59. Phospholipase A1 (phosphatidate, n-C14:1) (periplasm) (PLIPA1A141pp), EC 3.1.1.32
   H2O + 1,2-ditetradec-7-enoyl-sn-glycerol 3-phosphate -> 2-tetradec-7-enoyl-sn-glycerol 3-phosphate + Tetradecenoate (n-C14:1)  (periplasm)

60. Phospholipase A1 (phosphatidylethanolamine, n-C12:0) (periplasm) (PLIPA1E120pp)
   H2O + Phosphatidylethanolamine (didodecanoyl, n-C12:0) -> 2-Acyl-sn-glycero-3-phosphoethanolamine (n-C12:0) + Dodecanoate (n-C12:0) + H+  (periplasm)

61. Phospholipase A1 (phosphatidylethanolamine, n-C14:0) (periplasm) (PLIPA1E140pp)
   H2O + Phosphatidylethanolamine (ditetradecanoyl, n-C14:0) -> 2-Acyl-sn-glycero-3-phosphoethanolamine (n-C14:0) + H+ + Tetradecanoate (n-C14:0)  (periplasm)

62. Phospholipase A1 (phosphatidylethanolamine, n-C14:1) (periplasm) (PLIPA1E141pp)
   H2O + Phosphatidylethanolamine (ditetradec-7-enoyl, n-C14:1) -> 2-Acyl-sn-glycero-3-phosphoethanolamine (n-C14:1) + H+ + Tetradecenoate (n-C14:1)  (periplasm)

63. Phospholipase A1 (phosphatidylethanolamine, n-C16:0) (periplasm) (PLIPA1E160pp), EC 3.1.1.32
   H2O + Phosphatidylethanolamine (dihexadecanoyl, n-C16:0) -> 2-Acyl-sn-glycero-3-phosphoethanolamine (n-C16:0) + H+ + Hexadecanoate (n-C16:0)  (periplasm)

64. Phospholipase A1 (phosphatidylethanolamine, n-C16:1) (periplasm) (PLIPA1E161pp)
   H2O + Phosphatidylethanolamine (dihexadec-9enoyl, n-C16:1) -> 2-Acyl-sn-glycero-3-phosphoethanolamine (n-C16:1) + H+ + Hexadecenoate (n-C16:1)  (periplasm)

65. Phospholipase A1 (phosphatidylethanolamine, n-C18:0) (periplasm) (PLIPA1E180pp), EC 3.1.1.32
   H2O + Phosphatidylethanolamine (dioctadecanoyl, n-C18:0) -> 2-Acyl-sn-glycero-3-phosphoethanolamine (n-C18:0) + H+ + Octadecanoate (n-C18:0)  (periplasm)

66. Phospholipase A1 (phosphatidylethanolamine, n-C18:1) (periplasm) (PLIPA1E181pp)
   H2O + Phosphatidylethanolamine (dioctadec-11-enoyl, n-C18:1) -> 2-Acyl-sn-glycero-3-phosphoethanolamine (n-C18:1) + H+ + Octadecenoate (n-C18:1)  (periplasm)

67. Phospholipase A1 (phosphatidylglycerol, n-C12:0) (periplasm) (PLIPA1G120pp)
   H2O + Phosphatidylglycerol (didodecanoyl, n-C12:0) -> 2-Acyl-sn-glycero-3-phosphoglycerol (n-C12:0) + Dodecanoate (n-C12:0) + H+  (periplasm)

68. Phospholipase A1 (phosphatidylglycerol, n-C14:1) (periplasm) (PLIPA1G141pp)
   H2O + Phosphatidylglycerol (ditetradec-7-enoyl, n-C14:1) -> 2-Acyl-sn-glycero-3-phosphoglycerol (n-C14:1) + H+ + Tetradecenoate (n-C14:1)  (periplasm)

69. Phospholipase A1 (phosphatidylglycerol, n-C16:0) (periplasm) (PLIPA1G160pp)
   H2O + Phosphatidylglycerol (dihexadecanoyl, n-C16:0) -> 2-Acyl-sn-glycero-3-phosphoglycerol (n-C16:0) + H+ + Hexadecanoate (n-C16:0)  (periplasm)

70. Phospholipase A1 (phosphatidylglycerol, n-C16:1) (periplasm) (PLIPA1G161pp)
   H2O + Phosphatidylglycerol (dihexadec-9-enoyl, n-C16:1) -> 2-Acyl-sn-glycero-3-phosphoglycerol (n-C16:1) + H+ + Hexadecenoate (n-C16:1)  (periplasm)

71. Phospholipase A1 (phosphatidylglycerol, n-C18:0) (periplasm) (PLIPA1G180pp)
   H2O + Phosphatidylglycerol (dioctadecanoyl, n-C18:0) -> 2-Acyl-sn-glycero-3-phosphoglycerol (n-C18:0) + H+ + Octadecanoate (n-C18:0)  (periplasm)

72. Sulfite reductase (SO3R)
   5 H+ + 3 NADH + Sulfite -> 3 H2O + Hydrogen sulfide + 3 NAD+  (cytosol)

Genes: WP_018107277.1, WP_018107278.1, WP_018106852.1, WP_018107134.1, WP_018107380.1, WP_018106910.1, WP_018107107.1, WP_018107758.1, WP_018107759.1